MapMan bin: Redox homeostasis > tocopherol biosynthesis > phytol kinase (VTE5)
Species: Manihot esculenta
Database: MapMan bin assignment (MapMan store resource 540)
Identifier: 10.6.7
Parent bin: Redox homeostasis > tocopherol biosynthesis

Genes assigned to this bin (1):
- LOC110618605 (probable phytol kinase 1, chloroplastic)
